# Corynebacterium pseudotuberculosis 04MAT

Carbohydrate-active enzymes of this genome, by CAZy family (locus or protein name [GenBank protein]).
Taxonomy ID: 1719
Lineage: cellular organisms; Bacteria; Bacillati; Actinomycetota; Actinomycetes; Mycobacteriales; Corynebacteriaceae; Corynebacterium
Glycoside Hydrolases (GH) in 18 proteins; GlycosylTransferases (GT) in 27 proteins; Carbohydrate Esterases (CE) in 5 proteins; Carbohydrate-Binding Modules (CBM) in 3 proteins

GH3
  Cp04MAT_0711 (NagA) [QBI74749.1]
GH13
  Cp04MAT_1841 (GlgE) [QBI75811.1]
  Cp04MAT_0054 (MalL) [QBI74123.1]
GH15
  Cp04MAT_2136 [QBI76095.1]
GH18
  Cp04MAT_0753 [QBI74788.1]
GH25
  Cp04MAT_0073 [QBI74142.1]
GH32
  Cp04MAT_1915 (ScrB) [QBI75883.1]
GH33
  neuraminidase (NanH) [QBI74461.1]
GH76
  Cp04MAT_0787 [QBI74819.1]
GH77
  Cp04MAT_1130 (MalQ) [QBI75135.1]
GH183
  Cp04MAT_0210 [QBI74270.1]
GHnc
  Cp04MAT_2025 (RpfB) [QBI75990.1]
  Cp04MAT_1991 (LpqU) [QBI75958.1]
  Cp04MAT_2115 (RpfA) [QBI76078.1]
  Cp04MAT_2094 [QBI76058.1]
GT2
  Cp04MAT_0119 (Glft1) [QBI74188.1]
  Cp04MAT_0684 (Glft2) [QBI74722.1]
  Cp04MAT_1670 (Ppm1) [QBI75651.1]
  Cp04MAT_0529 (WbbL) [QBI74573.1]
GT4
  Cp04MAT_0276 (MshA) [QBI74333.1]
  Cp04MAT_1256 (PimB) [QBI75250.1]
  Cp04MAT_0318 (fragment) [QBI74375.1]
  Cp04MAT_0706 [QBI74744.1]
  Cp04MAT_1500 (PimA) [QBI75483.1]
  Cp04MAT_1913 (GlgA) [QBI75881.1]
GT20
  Cp04MAT_0897 (OtsA) [QBI74926.1]
GT28
  Cp04MAT_1280 (MurG) [QBI75274.1]
GT35
  Cp04MAT_1329 (GlgP) [QBI75323.1]
GT39
  Cp04MAT_2033 [QBI75998.1]
GT51
  Cp04MAT_2145 (Pbp1A) [QBI76104.1]
  Cp04MAT_0218 (Pbpb1) [QBI74276.1]
GT53
  Cp04MAT_0111 (EmbC) [QBI74180.1]
GT81
  Cp04MAT_1919 [QBI75887.1]
GT85
  Cp04MAT_0112 (AftA) [QBI74181.1]
GT87
  Cp04MAT_0690 [QBI74728.1]
  Cp04MAT_0832 [QBI74862.1]
  Cp04MAT_0638 [QBI74677.1]
GT89
  Cp04MAT_0688 [QBI74726.1]
GT119
  Cp04MAT_1279 (Ftsw1) [QBI75273.1]
  Cp04MAT_0041 (FtsW) [QBI74111.1]
GTnc
  Cp04MAT_0183 [QBI74243.1]
  Cp04MAT_1485 [QBI75473.1]
CE1
  Cp04MAT_0691 (CmtC) [QBI74729.1]
  Cp04MAT_0689 (CmtB) [QBI74727.1]
CE9
  Cp04MAT_2169 (Naga1) [QBI76128.1]
CE14
  Cp04MAT_1932 (MshB) [QBI75900.1]
  Cp04MAT_1978 (McA) [QBI75946.1]
CBM48+GH13
  Cp04MAT_1308 (Glgx2) [QBI75302.1]
  Cp04MAT_2001 (PulA) [QBI75967.1]
  Cp04MAT_1842 (GlgB) [QBI75812.1]